D-ribose degradation in Devosia crocina

Class: Carbohydrate metabolism. Proteins placed by automatic annotation (unreviewed entries).

Sub-pathway: D-ribose 5-phosphate from beta-D-ribopyranose
Step 2 of 2: ribokinase (EC 2.7.1.15). Genes: rbsK (SAMN05216456_3469, A0A1I7NV87)
  D-ribose + ATP = D-ribose 5-phosphate + ADP + H(+) [RHEA:13697]
